Organism: Agromyces aureus AR33, genome GCF_001660485.1 (Actinomycetota); 4 of 9 orthologous groups of one pathway present.

- UbiA, 4-hydroxybenzoate polyprenyltransferase (COG0382; EC 2.5.1.39): ATC03_RS11735 (WP_067882014.1, 297 aa), ATC03_RS14210 (WP_084003513.1, 547 aa), ATC03_RS18090 (WP_067880230.1, 297 aa)
- UbiH, 2-polyprenyl-6-methoxyphenol hydroxylase (COG0654; EC 1.14.13.240): ATC03_RS00415 (WP_067871733.1, 535 aa), ATC03_RS03890 (WP_067873331.1, 453 aa), ATC03_RS10725 (WP_067876698.1, 393 aa), ATC03_RS10745 (WP_067876712.1, 377 aa), ATC03_RS14610 (WP_067878601.1, 395 aa), ATC03_RS18855 (WP_084003630.1, 383 aa), ATC03_RS19505 (WP_067880891.1, 668 aa)
- AarF, Probable protein kinase of UbiI (COG0661): ATC03_RS11850 (WP_084003452.1, 567 aa)
- UbiG, 2-polyprenyl-6-hydroxyphenol methylase (COG2227; EC 2.1.1.222): ATC03_RS04665 (WP_067873719.1, 231 aa), ATC03_RS14100 (WP_067878378.1, 251 aa), ATC03_RS18860 (WP_227820167.1, 253 aa)
Not found in this genome: UbiC (COG3161), UbiD (COG0043), UbiX (COG0163), COQ7 (COG2941), COQ4 (COG5031)

Pathway or system: Ubiquinone biosynthesis.
